Carbohydrates and related molecules in Marinobacter nanhaiticus D15 8W
Subsystem of EMBL GEMs Marinobacter nanhaiticus D15 8W, a genome-scale metabolic model of Marinobacter nanhaiticus D15 8W. It holds 9 reactions and 8 genes.
The model file names no subsystems; reactions are grouped by the subsystem or pathway that their identifiers have in BiGG, VMH, KEGG or MetaCyc, so a group may be only a fragment of its pathway.

reaction | equation | compartment | EC | gene rule | PMID
AAMYL_1: Alpha amylase | Starch -> Dextrin | extracellular space | 3.2.1.1 | WP_004580369.1 | -
FORAMD | H2O + Formamide -> Formate + Ammonium | cytosol | 3.5.1.49 | WP_004580062.1 or WP_004582775.1 | -
GALCTD_1: Galactarate dehydratase | D Galactarate -> H2O + 5 Dehydro 4 deoxy D glucarate | cytosol | 4.2.1.42 | WP_004581437.1 | -
GLCRAL_1: 5 dehydro 4 deoxyglucarate aldolase | 5 Dehydro 4 deoxy D glucarate -> Pyruvate + 2 Hydroxy 3 oxopropanoate | cytosol | 4.1.2.20 | - | -
HOXPRx: 2 hydroxy 3 oxopropionate reductase  NAD | (R)-Glycerate + NAD+ <-> H+ + NADH + 2 Hydroxy 3 oxopropanoate | cytosol | 1.1.1, 1.1.1.60 | WP_004582048.1 | -
GLCRD_1: Glucarate dehydratase | D-Glucarate -> H2O + 5 Dehydro 4 deoxy D glucarate | cytosol | 4.2.1.40 | WP_004581439.1 | -
GLXCBL: Glyoxalate carboligase | 2 Glyoxylate + H+ -> CO2 + 2 Hydroxy 3 oxopropanoate | cytosol | 4.1.1.47 | WP_004579133.1 | -
INSCR: Inositol catabolic reactions  lumped | ATP + 2-Inosose -> ADP + Dihydroxyacetone phosphate + 2 H+ + Malonate semialdehyde | cytosol | - | - | -
MLTG6: Maltodextrin glucosidase  dextrin | 2 H2O + Dextrin -> 2 D-Glucose | cytosol | - | WP_004579496.1 | -